# Olfactory transduction - Artibeus jamaicensis (Jamaican fruit-eating bat) (part 2 of 2)
KEGG pathway ajm04740
Organism: Artibeus jamaicensis (Jamaican fruit-eating bat) (Eukaryotes > Animals > Mammals > Chiroptera)
Derived from the reference map by orthology, which does not show that the pathway is active here.

[Genes]
119046791: LOW QUALITY PROTEIN: olfactory receptor 8A1 [K04257]
119046874: olfactory receptor 10H1-like [K04257]
119046875: olfactory receptor 10H1-like [K04257]
119046891: olfactory receptor 1L8 [K04257]
119046916: olfactory receptor 1J4 isoform X2 [K04257]
119046919: olfactory receptor 2T34 [K04257]
119046920: olfactory receptor 51G2 [K04257]
119047160: olfactory receptor 2A2 [K04257]
119047295: olfactory receptor 8U9-like [K04257]
119047296: olfactory receptor 1044-like [K04257]
119047318: LOW QUALITY PROTEIN: olfactory receptor 5K4 [K04257]
119047319: olfactory receptor 5AC1-like [K04257]
119047320: olfactory receptor 5H8 [K04257]
119047321: olfactory receptor 5AC2 [K04257]
119047373: olfactory receptor 145 [K04257]
119047410: olfactory receptor 11H12-like [K04257]
119047411: olfactory receptor 4L1-like [K04257]
119047413: olfactory receptor 4S2-like [K04257]
119047415: olfactory receptor 11G2-like [K04257]
119047416: olfactory receptor 4Q3 [K04257]
119047417: olfactory receptor 4N4C-like [K04257]
119047418: olfactory receptor 4N5-like [K04257]
119047419: olfactory receptor 4K2 [K04257]
119047420: olfactory receptor 4K2 [K04257]
119047422: olfactory receptor 4K1 [K04257]
119047423: LOW QUALITY PROTEIN: olfactory receptor 4K15-like [K04257]
119047425: olfactory receptor 4M1 [K04257]
119047426: olfactory receptor 4F3\/4F16\/4F29 [K04257]
119047427: olfactory receptor 4F3\/4F16\/4F29-like [K04257]
119047428: olfactory receptor 4N5 [K04257]
119047429: olfactory receptor 4F3\/4F16\/4F29-like [K04257]
119047430: olfactory receptor 4F3\/4F16\/4F29-like [K04257]
119047431: olfactory receptor 4F6-like [K04257]
119047432: olfactory receptor 4F3\/4F16\/4F29 [K04257]
119047433: olfactory receptor 4F3\/4F16\/4F29-like [K04257]
119047434: olfactory receptor 4N2-like [K04257]
119047435: olfactory receptor 4N2-like [K04257]
119047436: olfactory receptor 11H6 [K04257]
119047559: olfactory receptor 4K15 [K04257]
119047574: olfactory receptor 1361 [K04257]
119047670: olfactory receptor 52R1 [K04257]
119047733: olfactory receptor 1009 [K04257]
119047740: olfactory receptor 1009-like [K04257]
119047745: olfactory receptor 4C15-like [K04257]
119047754: olfactory receptor 4C16-like [K04257]
119047759: olfactory receptor 4C15-like [K04257]
119047770: olfactory receptor 4C15-like [K04257]
119047781: olfactory receptor 4C15-like [K04257]
119047792: olfactory receptor 5D18 [K04257]
119047803: olfactory receptor 5D14 [K04257]
119047813: olfactory receptor 4F3\/4F16\/4F29-like [K04257]
119047815: olfactory receptor 5D13-like [K04257]
119047824: LOW QUALITY PROTEIN: olfactory receptor 4P4-like [K04257]
119047892: olfactory receptor 51B2-like [K04257]
119047904: olfactory receptor 5C1 [K04257]
119047946: LOW QUALITY PROTEIN: olfactory receptor 5F1-like [K04257]
119047989: olfactory receptor 1L4 [K04257]
119048050: olfactory receptor 1L3-like [K04257]
119048078: olfactory receptor 2A5 [K04257]
119048081: olfactory receptor 2A2 [K04257]
119048082: olfactory receptor 2A2 [K04257]
119048143: olfactory receptor 1Q1-like [K04257]
119048229: olfactory receptor 1Q1-like [K04257]
119048291: olfactory receptor 1Q1 [K04257]
119048348: olfactory receptor 1N1 [K04257]
119048568: olfactory receptor 6C2-like [K04257]
119048676: olfactory receptor 1P1-like [K04257]
119048678: LOW QUALITY PROTEIN: olfactory receptor 139-like [K04257]
119048679: olfactory receptor-like protein DTMT [K04257]
OR1R1 (119048681): LOW QUALITY PROTEIN: olfactory receptor 1L4 [K04257]
119048684: olfactory receptor 1G1-like [K04257]
119048685: olfactory receptor 3A1 [K04257]
119048686: olfactory receptor 3A1-like [K04257]
119048687: olfactory receptor 3A2 [K04257]
119048688: LOW QUALITY PROTEIN: olfactory receptor 3A2 [K04257]
119048691: olfactory receptor 1A1 [K04257]
119048775: LOW QUALITY PROTEIN: olfactory receptor 2S2-like [K04257]
119048776: olfactory receptor 2S2 [K04257]
119048777: olfactory receptor 13C7 [K04257]
119048778: olfactory receptor 13C7-like [K04257]
119048782: olfactory receptor 13C7-like [K04257]
119048785: olfactory receptor 13J1-like [K04257]
119048890: olfactory receptor 6B2 [K04257]
119049358: olfactory receptor 5B2-like [K04257]
119049806: olfactory receptor 4D6 [K04257]
119049819: olfactory receptor 4D11 [K04257]
119049827: olfactory receptor 4D11-like [K04257]
119049836: olfactory receptor-like protein OLF3 [K04257]
119049884: olfactory receptor 8B8-like [K04257]
119049885: olfactory receptor 8A1 [K04257]
119050132: LOW QUALITY PROTEIN: olfactory receptor 52B2-like [K04257]
119050138: olfactory receptor 52B6 [K04257]
119050148: LOW QUALITY PROTEIN: olfactory receptor 52H1 [K04257]
119050150: olfactory receptor 52D1 [K04257]
119050497: olfactory receptor 51H1-like [K04257]
119050947: olfactory receptor 5J2 [K04257]
119051399: olfactory receptor 2A2 [K04257]
119051748: olfactory receptor 2AT4 [K04257]
119051750: olfactory receptor 2AT4-like [K04257]
119051832: olfactory receptor 7A17 isoform X1 [K04257]
119051835: olfactory receptor 7A10 [K04257]
119051836: LOW QUALITY PROTEIN: olfactory receptor 7A10 [K04257]
119051837: olfactory receptor 7A5-like [K04257]
119051838: olfactory receptor 7A17-like [K04257]
119051839: olfactory receptor 7A17-like [K04257]
119051840: putative olfactory receptor 7A2 [K04257]
119051841: olfactory receptor 7A17-like [K04257]
119052208: olfactory receptor 2A12 [K04257]
119052223: olfactory receptor 2A12 [K04257]
119052771: olfactory receptor 1044 [K04257]
119052910: olfactory receptor 13-like [K04257]
119052911: olfactory receptor 13-like [K04257]
119052926: olfactory receptor 9A4 [K04257]
119052927: olfactory receptor 13-like [K04257]
119052933: olfactory receptor 13 [K04257]
119052937: LOW QUALITY PROTEIN: olfactory receptor 6V1 [K04257]
119052941: olfactory receptor 2A1\/2A42-like [K04257]
119052943: olfactory receptor 13-like [K04257]
119052945: olfactory receptor 13 [K04257]
119052946: olfactory receptor 2A2 [K04257]
119052951: olfactory receptor 2A5 [K04257]
119052953: olfactory receptor 2A25 [K04257]
119052957: LOW QUALITY PROTEIN: olfactory receptor 1J4-like [K04257]
119053195: olfactory receptor 1038 [K04257]
119053238: LOW QUALITY PROTEIN: olfactory receptor 52D1 [K04257]
119053330: olfactory receptor 11H1 [K04257]
119053348: olfactory receptor 4M2 [K04257]
119053521: olfactory receptor 8B12-like [K04257]
119053522: olfactory receptor 8B12-like [K04257]
119053523: olfactory receptor 8B12-like [K04257]
119053524: olfactory receptor 8B12-like [K04257]
119053666: olfactory receptor-like protein OLF2 [K04257]
119053667: olfactory receptor 1094-like [K04257]
119053668: olfactory receptor 5T2-like [K04257]
119053675: olfactory receptor 8B3 [K04257]
119053937: LOW QUALITY PROTEIN: olfactory receptor 4S1 [K04257]
119054068: olfactory receptor 10AG1 [K04257]
119054069: olfactory receptor 1052 [K04257]
119054070: olfactory receptor 8H1-like [K04257]
119054071: olfactory receptor 10AG1-like [K04257]
119054072: olfactory receptor 10AG1-like [K04257]
119054073: olfactory receptor 5F1-like [K04257]
119054074: olfactory receptor 5F1-like isoform X2 [K04257]
119054075: olfactory receptor 5AS1 [K04257]
119054076: olfactory receptor 1052 [K04257]
119054077: olfactory receptor 5F1 [K04257]
119054078: olfactory receptor 5F1-like [K04257]
119054164: olfactory receptor 2A25-like [K04257]
119054167: olfactory receptor-like protein OLF3 [K04257]
119054168: olfactory receptor 6B1 [K04257]
119054169: olfactory receptor 2A25-like [K04257]
119054170: olfactory receptor-like protein OLF3 [K04257]
119054175: olfactory receptor 4C15-like [K04257]
119054454: LOW QUALITY PROTEIN: olfactory receptor 51B6-like [K04257]
119054455: olfactory receptor 51B5 isoform X1 [K04257]
119054457: olfactory receptor 51B2-like [K04257]
119054458: olfactory receptor 51B5-like [K04257]
119054503: olfactory receptor 11A1 [K04257]
119054726: olfactory receptor 2K2 [K04257]
119054819: olfactory receptor 2A2 [K04257]
119054944: olfactory receptor 18-like [K04257]
119055390: olfactory receptor 7A10-like [K04257]
119055408: olfactory receptor 18-like [K04257]
119055621: LOW QUALITY PROTEIN: olfactory receptor 52E4-like [K04257]
119055622: LOW QUALITY PROTEIN: olfactory receptor 52N2-like [K04257]
119055624: olfactory receptor 52N5 [K04257]
119055625: LOW QUALITY PROTEIN: olfactory receptor 52E8 [K04257]
119055628: olfactory receptor 52N2 [K04257]
119055629: olfactory receptor 52N4 [K04257]
119055640: LOW QUALITY PROTEIN: olfactory receptor 3A1-like [K04257]
119055644: LOW QUALITY PROTEIN: olfactory receptor 1G1 [K04257]
119055645: olfactory receptor 1G1-like [K04257]
119055646: olfactory receptor 1G1-like [K04257]
119055647: olfactory receptor-like protein DTMT [K04257]
119055648: olfactory receptor 1D2 [K04257]
119055650: LOW QUALITY PROTEIN: olfactory receptor 1A1-like [K04257]
119055725: olfactory receptor 51B2-like [K04257]
119055726: olfactory receptor 51J1 [K04257]
119055727: olfactory receptor 51G2-like [K04257]
119055728: olfactory receptor 51V1-like [K04257]
119055729: olfactory receptor 52P1-like [K04257]
119055730: olfactory receptor 51H1 [K04257]
119055731: olfactory receptor 51L1 [K04257]
119055733: LOW QUALITY PROTEIN: olfactory receptor 51V1-like [K04257]
119055734: olfactory receptor 51I2 [K04257]
119055735: olfactory receptor 51G2-like [K04257]
119055736: olfactory receptor 51I2-like [K04257]
119055737: olfactory receptor 51Q1 [K04257]
119055738: olfactory receptor 52Z1P [K04257]
119055739: olfactory receptor 52A5-like [K04257]
119055740: LOW QUALITY PROTEIN: olfactory receptor 52A4-like [K04257]
119055741: olfactory receptor 51V1-like [K04257]
119055742: olfactory receptor 51V1-like [K04257]
119055744: olfactory receptor 51A4-like [K04257]
119055745: olfactory receptor 51G2-like [K04257]
119055746: olfactory receptor 51G2-like [K04257]
119055747: olfactory receptor 52Z1P [K04257]
119055748: olfactory receptor 52D1-like [K04257]
119055749: olfactory receptor 52A1-like [K04257]
119055750: olfactory receptor 52D1-like [K04257]
119055751: olfactory receptor 52K2 [K04257]
119055752: olfactory receptor 51A4 [K04257]
119055753: LOW QUALITY PROTEIN: olfactory receptor 51A7-like [K04257]
119055755: olfactory receptor 51T1 [K04257]
119055756: olfactory receptor 51G2-like [K04257]
119055757: olfactory receptor 52K1-like [K04257]
119055761: olfactory receptor 51I2-like [K04257]
119055762: olfactory receptor 51I1 [K04257]
119055763: olfactory receptor 51I2 [K04257]
119055764: olfactory receptor 51G2 [K04257]
119055765: olfactory receptor 52E2-like [K04257]
119055766: olfactory receptor 52K1 [K04257]
119055768: olfactory receptor 52J3 isoform X1 [K04257]
119055769: olfactory receptor 51A4 [K04257]
119055772: olfactory receptor 51A7-like [K04257]
119055774: olfactory receptor 51G1 [K04257]
119055776: olfactory receptor 51A4-like [K04257]
119055777: olfactory receptor 51A7 [K04257]
119055778: olfactory receptor 51Q1-like [K04257]
119055788: olfactory receptor 4A5-like [K04257]
119055833: olfactory receptor 1020-like [K04257]
119055853: olfactory receptor 4A5-like [K04257]
119055894: olfactory receptor 8B12 [K04257]
119055895: olfactory receptor 8B12-like [K04257]
119055987: olfactory receptor 51B6-like [K04257]
119056014: olfactory receptor 24 [K04257]
119056015: olfactory receptor 7G3 isoform X2 [K04257]
119056016: olfactory receptor 7D4-like [K04257]
119056026: olfactory receptor 7G3-like [K04257]
119056263: LOW QUALITY PROTEIN: olfactory receptor 1F1-like [K04257]
119056559: olfactory receptor 508-like isoform X2 [K04257]
119056560: olfactory receptor 1044 [K04257]
119056561: LOW QUALITY PROTEIN: olfactory receptor 478-like [K04257]
119057287: olfactory receptor 4A5-like [K04257]
119057679: LOW QUALITY PROTEIN: olfactory receptor 4F3/4F16/4F29-like [K04257]
119057698: olfactory receptor 1J4-like [K04257]
119057817: olfactory receptor 56 isoform X1 [K04257]
119057852: LOW QUALITY PROTEIN: olfactory receptor 2A2-like [K04257]
119057853: olfactory receptor 13 [K04257]
119057854: olfactory receptor 13-like [K04257]
119057855: olfactory receptor 2A2-like [K04257]
119058838: olfactory receptor 51A4-like [K04257]
119058873: olfactory receptor 1444 [K04257]
119058877: olfactory receptor 5A1 [K04257]
119058885: olfactory receptor 5B12 [K04257]
119058886: olfactory receptor 5B3-like [K04257]
119058930: olfactory receptor 5L1-like [K04257]
119058931: olfactory receptor 5L1 [K04257]
119058932: olfactory receptor 2A2 [K04257]
119058933: olfactory receptor 2A2 [K04257]
119058934: olfactory receptor 2A2 [K04257]
119058935: olfactory receptor 2A2-like [K04257]
119059047: olfactory receptor 7D2 [K04257]
119059114: olfactory receptor 2A7 [K04257]
119059115: olfactory receptor 1044 [K04257]
119059619: olfactory receptor 51I2 [K04257]
119059775: olfactory receptor 481 [K04257]
119059777: olfactory receptor 491-like [K04257]
119059778: olfactory receptor 10T2-like [K04257]
119059779: olfactory receptor 10T2-like [K04257]
119059780: olfactory receptor 491-like [K04257]
119059781: olfactory receptor 502-like [K04257]
119059832: olfactory receptor 9K2 [K04257]
119059926: olfactory receptor 1J4 [K04257]
119059927: olfactory receptor 11H12 [K04257]
119059929: olfactory receptor 5T2-like [K04257]
119059930: LOW QUALITY PROTEIN: olfactory receptor 1P1-like [K04257]
119060087: olfactory receptor 5W2-like [K04257]
119060110: olfactory receptor 7A10-like [K04257]
119060111: olfactory receptor 7A17-like [K04257]
119060500: olfactory receptor 52I1 [K04257]
119060688: olfactory receptor 1044-like isoform X2 [K04257]
119061098: olfactory receptor 10AG1-like [K04257]
119061102: olfactory receptor 4F3/4F16/4F29-like [K04257]
119061193: LOW QUALITY PROTEIN: olfactory receptor 958-like [K04257]
119061197: LOW QUALITY PROTEIN: olfactory receptor 8D1-like [K04257]
119061336: olfactory receptor 1086-like [K04257]
119061346: LOW QUALITY PROTEIN: olfactory receptor 4N2-like [K04257]
119061427: olfactory receptor 4A16-like [K04257]
119061671: olfactory receptor 4A15-like [K04257]
119061672: olfactory receptor 4A5-like [K04257]
119061685: olfactory receptor 1I1 [K04257]
119061705: olfactory receptor 8H1 [K04257]
119061706: olfactory receptor 5T2-like [K04257]
119061707: olfactory receptor 7A10-like [K04257]
119061714: olfactory receptor 7A10-like [K04257]
119061723: olfactory receptor 7A10-like [K04257]
119061729: olfactory receptor 7A10 [K04257]
119061740: olfactory receptor 7A10-like [K04257]
119061753: olfactory receptor 7A10-like [K04257]
119061787: olfactory receptor 7A10-like [K04257]
119061794: olfactory receptor 7A10-like [K04257]
119061803: olfactory receptor 7A10-like [K04257]
119061891: olfactory receptor 10T2-like [K04257]
119061954: olfactory receptor 52E4 [K04257]
119061970: LOW QUALITY PROTEIN: olfactory receptor 52E5-like [K04257]
119061981: olfactory receptor 56A4-like [K04257]
119061985: olfactory receptor 56A4 [K04257]
119061993: olfactory receptor 56A3 [K04257]
119062004: olfactory receptor 56A4-like [K04257]
119062011: olfactory receptor 56A1 [K04257]
119062018: olfactory receptor 52B2 [K04257]
119062041: olfactory receptor 52W1 [K04257]
119062049: olfactory receptor 56A1-like [K04257]
119062058: olfactory receptor 56A1-like [K04257]
119062068: olfactory receptor 52L1 [K04257]
119062075: LOW QUALITY PROTEIN: olfactory receptor 56B4-like [K04257]
119062090: olfactory receptor 52B2 [K04257]
119062100: olfactory receptor 56B4-like [K04257]
119062107: olfactory receptor 52K1-like [K04257]
119062186: olfactory receptor 52E8 [K04257]
119062324: olfactory receptor 8U9 [K04257]
119062326: olfactory receptor 10Q1 [K04257]
119062327: olfactory receptor 5B2-like [K04257]
119062329: olfactory receptor 9I1 [K04257]
119062333: olfactory receptor 10W1 [K04257]
119062334: olfactory receptor 6Q1 [K04257]
119062342: olfactory receptor 5B12-like [K04257]
119062343: olfactory receptor 5B2-like [K04257]
119062344: olfactory receptor 5B3-like [K04257]
119062345: olfactory receptor 5B3-like [K04257]
119062346: olfactory receptor 5B3-like [K04257]
119062353: olfactory receptor 1S1-like [K04257]
119062354: olfactory receptor 9Q2 [K04257]
119062357: olfactory receptor 9Q1 [K04257]
119062544: olfactory receptor 5T2 [K04257]
119062702: olfactory receptor 4D1 [K04257]
119062703: olfactory receptor 4D2 [K04257]
119062749: LOW QUALITY PROTEIN: olfactory receptor-like protein OLF3 [K04257]
119062877: olfactory receptor 51A4 [K04257]
119062965: olfactory receptor 2B11 [K04257]
119062971: olfactory receptor 2G3-like [K04257]
119063001: olfactory receptor 2A25-like [K04257]
119063003: olfactory receptor 13 [K04257]
119063004: olfactory receptor 13-like [K04257]
119063042: olfactory receptor 8B12-like [K04257]
119063541: olfactory receptor 8B12-like [K04257]
119063542: olfactory receptor 145 [K04257]
119063543: olfactory receptor 145 [K04257]
119063544: olfactory receptor 8B12-like [K04257]
119063546: olfactory receptor 8B4 [K04257]
119063951: olfactory receptor 51B5-like [K04257]
119064001: olfactory receptor 1052-like [K04257]
119064173: olfactory receptor 4A5-like [K04257]
119064179: olfactory receptor 2T4 [K04257]
119064229: olfactory receptor 2W3 [K04257]
119064409: olfactory receptor 4X2 [K04257]
119064463: LOW QUALITY PROTEIN: olfactory receptor 4X2-like [K04257]
119064464: olfactory receptor 4C3 [K04257]
119064479: olfactory receptor 4X1 [K04257]
119064565: olfactory receptor 50 [K04257]
119064571: olfactory receptor 13-like [K04257]
119064573: LOW QUALITY PROTEIN: olfactory receptor 13 [K04257]
119064574: olfactory receptor 2A25-like [K04257]
119064575: olfactory receptor 2A25-like [K04257]
119064653: olfactory receptor 1J4-like [K04257]
119064713: olfactory receptor 1J4-like [K04257]
119065150: olfactory receptor 2A2-like [K04257]
119065526: olfactory receptor 2A2-like [K04257]
119065527: olfactory receptor 2A2-like [K04257]
119065860: putative olfactory receptor 5AK3 [K04257]
119065915: olfactory receptor 1361-like [K04257]
128625750: olfactory receptor 4A5-like [K04257]
128625800: olfactory receptor 11G2 [K04257]
128626025: olfactory receptor 1J4-like [K04257]
128626028: olfactory receptor 1J4-like [K04257]
128626098: olfactory receptor 1044 [K04257]
128626099: olfactory receptor 1044-like [K04257]
128626305: olfactory receptor 7A17-like [K04257]
128626364: olfactory receptor 7A17-like [K04257]
128626376: olfactory receptor 7A10 [K04257]
128626382: olfactory receptor 18-like [K04257]
128626383: LOW QUALITY PROTEIN: olfactory receptor 18-like [K04257]
128626384: olfactory receptor 7D4-like [K04257]
128626385: olfactory receptor 7D4-like [K04257]
128626481: olfactory receptor 6Q1-like [K04257]
128626489: LOW QUALITY PROTEIN: olfactory receptor 8U9-like [K04257]
128626490: LOW QUALITY PROTEIN: olfactory receptor 1020-like [K04257]
128626491: LOW QUALITY PROTEIN: olfactory receptor 5AS1-like [K04257]
128626494: olfactory receptor 4C15-like [K04257]
128626505: putative olfactory receptor 2B8 [K04257]
128626509: olfactory receptor 1440-like [K04257]
128626514: olfactory receptor 4A5-like [K04257]
128626515: olfactory receptor 4C15-like [K04257]
128626517: olfactory receptor 5B3-like [K04257]
128626520: olfactory receptor 5B3-like [K04257]
128626521: olfactory receptor 5B3-like [K04257]
128626522: olfactory receptor 5B2-like [K04257]
128626523: olfactory receptor 5B3-like [K04257]
128626524: olfactory receptor 5L1-like [K04257]
128626525: olfactory receptor 5M10-like [K04257]
128626527: olfactory receptor 1094-like [K04257]
128626528: olfactory receptor 1020-like [K04257]
128626529: olfactory receptor 5T2-like [K04257]
128626531: olfactory receptor 1094 [K04257]
128626532: olfactory receptor 5T2-like [K04257]
128626533: olfactory receptor 5T2-like [K04257]
128626534: olfactory receptor 5T2-like [K04257]
128626535: olfactory receptor 1044-like [K04257]
128626536: olfactory receptor 1044-like [K04257]
128626537: olfactory receptor 1019 [K04257]
128626538: olfactory receptor-like protein OLF2 [K04257]
128626539: olfactory receptor-like protein OLF2 [K04257]
128626540: LOW QUALITY PROTEIN: olfactory receptor 1020-like [K04257]
128626541: LOW QUALITY PROTEIN: olfactory receptor 5M11-like [K04257]
128626542: olfactory receptor 1440-like [K04257]
128626562: olfactory receptor 8B12-like [K04257]
128626563: olfactory receptor 8B12-like [K04257]
128626564: olfactory receptor 8B12 [K04257]
128626565: olfactory receptor 8B12-like [K04257]
128626569: olfactory receptor 149 [K04257]
128626694: olfactory receptor 10G2-like [K04257]
128626695: olfactory receptor 10G3 [K04257]
128626696: olfactory receptor 1509 [K04257]
128626698: olfactory receptor 10G2-like [K04257]
128626699: olfactory receptor 4E1 [K04257]
128626700: olfactory receptor 1509 [K04257]
128626701: olfactory receptor 10G3 [K04257]
128626800: olfactory receptor 12-like [K04257]
128626811: olfactory receptor 12-like [K04257]
128626855: LOW QUALITY PROTEIN: olfactory receptor 6C2-like [K04257]
128626856: olfactory receptor 6C2-like [K04257]
128626857: olfactory receptor 6C2-like [K04257]
128626858: olfactory receptor 6C2-like [K04257]
128626859: olfactory receptor 6C2-like [K04257]
128626864: olfactory receptor 4A5-like [K04257]
128626865: olfactory receptor 4A5-like [K04257]
128626867: olfactory receptor 4A5-like [K04257]
128626868: olfactory receptor 4A5-like [K04257]
128626869: olfactory receptor 4A5-like [K04257]
128626872: olfactory receptor 4A5-like [K04257]
128626873: olfactory receptor 4A5-like [K04257]
128627011: LOW QUALITY PROTEIN: olfactory receptor 688-like [K04257]
128627013: LOW QUALITY PROTEIN: olfactory receptor 1044-like [K04257]
128627018: olfactory receptor 11H4-like [K04257]
128627042: olfactory receptor 2A2 [K04257]
128627055: olfactory receptor 2A2-like [K04257]
128627058: olfactory receptor 2A2-like [K04257]
128627060: olfactory receptor 2A2-like [K04257]
128627061: olfactory receptor 13-like [K04257]
128627097: olfactory receptor 2V2-like [K04257]
128627162: olfactory receptor 1J4-like [K04257]
128627171: olfactory receptor 56 isoform X1 [K04257]
128627212: olfactory receptor 149-like [K04257]
128627279: olfactory receptor 8B12-like [K04257]
128627707: LOW QUALITY PROTEIN: olfactory receptor 2B11-like [K04257]
128627853: olfactory receptor 7A10-like [K04257]
128627856: olfactory receptor 7A10-like [K04257]
128627857: olfactory receptor 7A10-like [K04257]
128628067: olfactory receptor 2M2-like [K04257]
128628075: olfactory receptor 10AC1-like [K04257]
128628079: olfactory receptor 2F1-like [K04257]
128628083: olfactory receptor-like protein OLF3 [K04257]
128628259: olfactory receptor 51F1-like [K04257]
128628260: olfactory receptor 51F1-like [K04257]
128628268: olfactory receptor 2AT4-like [K04257]
128628269: olfactory receptor 2AT4-like [K04257]
128628277: olfactory receptor 2A2 [K04257]
128628324: olfactory receptor 51B2 [K04257]
128628325: LOW QUALITY PROTEIN: olfactory receptor 52D1-like [K04257]
128628327: olfactory receptor 52R1 [K04257]
128628328: olfactory receptor 51I2 [K04257]
128628329: olfactory receptor 51I2-like [K04257]
128628359: olfactory receptor 2A5 [K04257]
128628360: olfactory receptor 2A5-like [K04257]
128628361: olfactory receptor-like protein OLF3 [K04257]
128628380: olfactory receptor 7A17-like [K04257]
128628388: olfactory receptor 7A10-like [K04257]
128628390: olfactory receptor 5 [K04257]
128628410: olfactory receptor 52E8 [K04257]
128628421: olfactory receptor 4A5-like [K04257]
128628433: olfactory receptor 2D3 [K04257]
128628434: olfactory receptor 2D2-like [K04257]
128628436: olfactory receptor 10A3-like [K04257]
128628469: olfactory receptor 4A5-like [K04257]
128628525: olfactory receptor 10A3-like [K04257]
128628538: olfactory receptor 4C12-like [K04257]
128628540: olfactory receptor 4C12-like [K04257]
128628545: olfactory receptor 491 [K04257]
128628551: olfactory receptor 10A3 [K04257]
128628552: olfactory receptor 10A3-like [K04257]
PRKACA (119049690): cAMP-dependent protein kinase catalytic subunit alpha [K04345; EC 2.7.11.11]
PRKACB (119062886): cAMP-dependent protein kinase catalytic subunit beta isoform X1 [K04345; EC 2.7.11.11]
ARRB1 (119038948): beta-arrestin-1 isoform X1 [K04439]
ARRB2 (119043197): beta-arrestin-2 isoform X1 [K04439]
CAMK2D (119037697): calcium/calmodulin-dependent protein kinase type II subunit delta isoform X4 [K04515; EC 2.7.11.17]
CAMK2G (119038077): calcium/calmodulin-dependent protein kinase type II subunit gamma isoform X6 [K04515; EC 2.7.11.17]
CAMK2B (119052888): calcium/calmodulin-dependent protein kinase type II subunit beta isoform X2 [K04515; EC 2.7.11.17]
CAMK2A (119061401): calcium/calmodulin-dependent protein kinase type II subunit alpha isoform X1 [K04515; EC 2.7.11.17]
GNB1 (119050543): guanine nucleotide-binding protein G(I)/G(S)/G(T) subunit beta-1 [K04536]
GNG7 (119063727): guanine nucleotide-binding protein G(I)/G(S)/G(O) subunit gamma-7 [K04543]
GNG13 (119058263): guanine nucleotide-binding protein G(I)/G(S)/G(O) subunit gamma-13 isoform X2 [K04547]
GNAL (119051300): guanine nucleotide-binding protein G(olf) subunit alpha isoform X1 [K04633]
CNGA2 (119040349): cyclic nucleotide gated channel alpha 2 [K04949]
CNGA3 (119043277): cyclic nucleotide gated channel alpha 3 [K04950]
CNGA4 (119062022): cyclic nucleotide gated channel alpha 4 [K04951]
CNGB1 (119046410): cyclic nucleotide gated channel beta 1 [K04952]
SLC8A3 (119035799): sodium/calcium exchanger 3 isoform X1 [K05849]
SLC8A2 (119056645): sodium/calcium exchanger 2 isoform X3 [K05849]
SLC8A1 (119061536): sodium/calcium exchanger 1 isoform X2 [K05849]
119057172: cGMP-dependent protein kinase 1-like [K07376; EC 2.7.11.12]
ADCY3 (119050413): adenylate cyclase type 3 isoform X1 [K08043; EC 4.6.1.1]
GUCY2D (119049023): retinal guanylyl cyclase 1 isoform X1 [K12321; EC 4.6.1.2]
SLC24A4 (119037901): sodium/potassium/calcium exchanger 4 isoform X1 [K13752]
PDE1C (119035225): dual specificity calcium/calmodulin-dependent 3',5'-cyclic nucleotide phosphodiesterase 1C isoform X3 [K13755; EC 3.1.4.17]
PDE1A (119038649): dual specificity calcium/calmodulin-dependent 3',5'-cyclic nucleotide phosphodiesterase 1A isoform X1 [K13755; EC 3.1.4.17]
PDE1B (119059842): dual specificity calcium/calmodulin-dependent 3',5'-cyclic nucleotide phosphodiesterase 1B isoform X1 [K13755; EC 3.1.4.17]
RGS2 (119047457): regulator of G-protein signaling 2 [K18154]
PDE2A (119042101): cGMP-dependent 3',5'-cyclic phosphodiesterase [K18283; EC 3.1.4.17]
PRKG2 (119056901): cGMP-dependent protein kinase 2 [K19477; EC 2.7.11.12]
ANO2 (119060489): anoctamin-2 [K19497]
NCALD (119040389): neurocalcin delta [K19695]
